Lipid metabolism > glycerolipid biosynthesis > phosphatidylglycerol
Musa acuminata, MapMan bin assignment (PLAZA 5.0)

Identifier: 5.2.7
Parent bin: Lipid metabolism > glycerolipid biosynthesis
Child terms with annotated genes: Lipid metabolism > glycerolipid biosynthesis > phosphatidylglycerol > CDP-diacylglycerol synthase (5); Lipid metabolism > glycerolipid biosynthesis > phosphatidylglycerol > phosphatidylglycerophosphate synthase (PGPS) (3); Lipid metabolism > glycerolipid biosynthesis > phosphatidylglycerol > phosphatidylglycerophosphate phosphatase (PGPP) (1); Lipid metabolism > glycerolipid biosynthesis > phosphatidylglycerol > phosphatidylglycerophosphate phosphatase (PTPMT) (5)

Lipid metabolism > glycerolipid biosynthesis > phosphatidylglycerol > CDP-diacylglycerol synthase (5):
Ma01_g10100, Ma03_g24320, Ma04_g25640, Ma09_g25830, Ma10_g09890

Lipid metabolism > glycerolipid biosynthesis > phosphatidylglycerol > phosphatidylglycerophosphate synthase (PGPS) (3):
Ma07_g24100 Ma08_g01830 Ma10_g07150

Lipid metabolism > glycerolipid biosynthesis > phosphatidylglycerol > phosphatidylglycerophosphate phosphatase (PGPP) (1):
Ma09_g25530

Lipid metabolism > glycerolipid biosynthesis > phosphatidylglycerol > phosphatidylglycerophosphate phosphatase (PTPMT) (5):
Ma02_g11200, Ma04_g15440, Ma04_g20100, Ma06_g28160, Ma08_g26700
